Organism: Mus musculus (translated from human by orthology)

Regulation collected from pathway and interaction resources:
- Hif1a (Hypoxia-inducible factor 1-alpha) regulates transcription of [this gene product] [HTRIdb; PMID 19828020]

Target: Gltpd2
Identifier: Q8K0R6
Protein name: Glycolipid transfer protein domain-containing protein 2